LHY targets
Arabidopsis thaliana, PlantRegMap

Transcription factor gene: AT1G01060

Targets with a motif in open or footprinted chromatin (336):
DYL1, AT5G40300, AT4G34960, MEE31, AT5G11610, CBF2, AT5G65166, AT3G17020, ARF11, BRU6, CYP706A7, AT4G03150, AT3G08780, AT5G27820, AT3G29000, AT4G22190, MMZ3, DPE1, AT2G30930, AT4G27657, SEC61 BETA, AT3G05220, AT1G18470, AT2G46580, AT5G52330,
AT5G26220, AT4G09012, PDX2, AT1G68500, AT4G19200, AT1G65690, AT5G09445, FAD2, PRA1.H, UBC37, NAC089, AT1G01471, RD22, FYD, SRO2, NAC3, BASS2, AIF1, AT5G53920, AT1G20030, AT1G49140, XBAT31, AT3G58760, AT4G25225, DREB2A,
THIC, VAMP721, AT5G64395, AT3G59940, AT3G59210, AT5G22930, AT3G49560, SAG20, AT5G43440, BBX12, OEP6, GA2, AT1G72890, AT1G06470, AT4G26225, AT5G21105, AT2G27660, AT4G02370, BLH7, AT4G14720, AT5G03660, EXL2, SLD1, AT1G73760, CLL2,
CYP82G1, AT1G25422, AT1G22630, AT4G39420, MFP1, CAT1, KCS8, BPS1, AT5G15640, MSS1, TCP2, OFP17, AT3G07030, AT2G42520, AT3G61680, AT1G78760, AT4G16146, AT3G49630, AT3G01310, AT3G51400, AT5G61590, AT2G44800, DIN10, AT4G33500, AT2G35290,
AT3G05130, AT1G73325, FAP1, AT1G17940, ACD32.1, AT3G58795, AT2G23390, PRA7, AZG2, PSK1, PARC6, AT2G29628, AT2G40113, GLL22, MTO2, AT5G15780, FIB, TRM9, AT5G64400, ENODL5, ABCG13, AT3G21755, LEA14, WRKY29, AT3G20230,
ERF53, AT1G04650, FER, AT3G18580, PP2-B15, AT3G09550, AT2G43850, AMY3, GLR3.4, AT4G14270, VPS46.2, AT4G38050, AT5G44260, BBX8, AT3G16180, PLC4, XBAT35, AT5G66070, AT5G16680, ABI2, AT5G44730, AT1G16840, AT5G56670, CYP79B2, AT5G51780,
AT2G34200, AT4G16141, AT3G58676, BGAL4, AT5G63190, PS2, PIN1AT, GRP7, RAB18, PREP1, AT3G16010, MIR167d, AT4G26670, AT2G36410, MBF1B, AT1G24267, PLDEPSILON, AT5G63990, UGT73C1, AT5G22860, AT3G03030, SPS1F, ISA3, AT3G05193, PECT1,
DHS2, SIGC, SNRK2.9, AT1G10350, AAR3, AT3G10780, COR27, ATSAC1, AT5G61040, BPC2, AT1G10657, AT4G33700, PRMT11, VAP27-2, NOGC1, AT5G49850, AT5G60548, AT5G12270, SCRL7, HAT14, AT1G19310, SGP1, AT5G60390, AT5G62210, SPR1,
RUXF, AT3G09540, AT5G66053, PGR3, ATMS1, AT3G10300, CER1, SYNC1, AT3G02530, AT2G33830, AtSPO22, APC6, AT2G36470, Plsp2A, SEP3, rps15ab, AT1G21680, AT3G47680, AT1G22320, PRR9, AT4G17765, AT5G64640, MIR828, SVP, GRF13,
HB31, AT5G53480, AT3G02630, AT5G30495, AT4G29240, AT2G40130, AT2G43210, AT5G05220, HSFA6B, SFC, AT3G11825, AT3G27290, AT1G53039, AT1G28610, CDC48C, WLIM1, AT1G75640, AAE16, AT1G14010, ABF1, AT1G54410, AT3G22421, AT1G18420, AT5G65300, CYP76C1,
AT1G51090, AT5G26250, OTP84, DAD2, GAE4, AT1G71490, CRT1, PSD3, AT1G76954, AT4G24420, PDK, AT2G35850, HA2, AT1G14890, TZP, SPC98, AT1G64760, AT3G08790, ADR1-L1, AT3G21650, AT5G49525, RAP2.2, ANTR2, LPR2, AT2G03320,
AT1G70220, AT3G17120, BT4, AT5G15190, DEL2, AT5G62720, IGPD, AT1G71500, AT4G19160, FKF1, AT4G30650, EMB3137, AT2G20350, AT3G20395, PBL1, AT3G57440, AT3G49490, ATPC1, AT4G14230, AT4G27560, AT1G22767, AT3G20240, AT1G14020, PKp3, CYP71B20,
AT1G67300, MPK14, AT3G13175, AT1G55535, AT4G19970, AT3G02400, AT3G13225, FBA6, AT4G33467, AT1G15125, AT4G26370, VSP1, PHS2, JMJD5, AT2G03310, AT1G19900, MTO1, AT4G26230, AT1G18410, TOC1, BBX13, EXO70A2, AT1G78070, AT1G73020, XND1,
sks18, GRIK2, PLP3b, IAA1, AT1G01500, ATL6, AP1, AT4G28703, AT3G13240, AT3G03170, AT2G28870
